Pyrimidine salvage in Candidatus Falkowbacteria bacterium

Genome GCA_016699775.1 (Other_Bacteria); 2 of 11 orthologous groups present.

- NrdB, Ribonucleotide reductase beta subunit (COG0208; EC 1.17.4.1): IPN41_01515 (QQS60633.1, 331 aa)
- NrdA, Ribonucleotide reductase alpha subunit (COG0209; EC 1.17.4.1): IPN41_01520 (QQS60634.1, 889 aa)
Not found in this genome: Cdd (COG0295), SsnA (COG0402), Upp (COG0035), PyrR (COG2065), Udk (COG0572), DeoA (COG0213), Tdk (COG1435), Udp (COG2820), URH1 (COG1957)
